Protein biosynthesis > aminoacyl-tRNA synthetase activities > cysteine-tRNA ligase
Sorghum bicolor, MapMan bin assignment (PLAZA 5.0)

Identifier: 17.2.5
Parent bin: Protein biosynthesis > aminoacyl-tRNA synthetase activities

Genes assigned to this bin (3):
- LOC110430328 (cysteine--tRNA ligase, chloroplastic/mitochondrial-like)
- LOC8077246 (cysteine--tRNA ligase, chloroplastic/mitochondrial)
- Sobic.001G507600
